# Cell cycle organisation > organelle division > mitochondrion and peroxisome division > PEX11-repression factor (FHA3)

Organism: Vanilla planifolia
Source: MapMan bin assignment (PLAZA 5.0)

Genes assigned to this bin (3):
- HPP92_002726
- HPP92_014115
- HPP92_002667

Identifier: 13.6.2.6
Parent bin: Cell cycle organisation > organelle division > mitochondrion and peroxisome division
